Phosphatidylglycerol biosynthesis in Ruegeria atlantica

Class: Phospholipid metabolism. Proteins placed by automatic annotation (unreviewed entries).

Sub-pathway: phosphatidylglycerol from CDP-diacylglycerol
Step 2 of 2: phosphatidylglycerophosphatase (EC 3.1.3.27). Genes: pgpA (RUM4293_00609, A0A0P1E461)
  a 1,2-diacyl-sn-glycero-3-phospho-(1'-sn-glycero-3'-phosphate) + H2O = a 1,2-diacyl-sn-glycero-3-phospho-(1'-sn-glycerol) + phosphate [RHEA:33751]
